EMBL GEMs Salipaludibacillus agaradhaerens DSM 8721, a genome-scale metabolic model of Salipaludibacillus agaradhaerens DSM 8721: subsystems with one or two reactions
The model file names no subsystems; reactions are grouped by the subsystem or pathway that their identifiers have in BiGG, VMH, KEGG or MetaCyc, so a group may be only a fragment of its pathway.

Fatty Acid Degradation
- Crotonoyl-CoA + H+ + Nicotinamide adenine dinucleotide - reduced -> Butanoyl-CoA + Nicotinamide adenine dinucleotide in the cytosol. Acyl-CoA dehydrogenase (butanoyl-CoA) (EC 1.3.99.2), encoded by WP_078577613.1 or WP_078579246.1.
- ATP + Coenzyme A + Tetradecanoate (n-C14:0) -> AMP + Diphosphate + Tetradecanoyl-CoA (n-C14:0CoA) in the cytosol. Fatty acid  CoA ligase  tetradecanoate, encoded by WP_078579580.1.

Vitamins & Cofactor Biosynthesis
- Acyl carrier protein + H2O -> Apoprotein + H+ + Pantetheine 4'-phosphate in the cytosol. [acyl-carrier-protein] phosphodiesterase (EC 3.1.4.14), encoded by WP_078578090.1 or WP_078578819.1.

Propanoate metabolism
- ATP + Coenzyme A + Propionate (n-C3:0) -> AMP + Propanoyl-CoA + Diphosphate in the cytosol. Acetyl-CoA synthase (propionate) (EC 6.2.1.17), encoded by WP_078576796.1.

Alternate Carbon, Butanediol Metabolism
- Coenzyme A + Nicotinamide adenine dinucleotide + R Acetoin -> Acetaldehyde + Acetyl-CoA + H+ + Nicotinamide adenine dinucleotide - reduced in the cytosol. Acetoin dehydrogenase, encoded by WP_078579501.1 and WP_078579502.1 and WP_078579503.1.

Pyruvate Met
- Acetyl phosphate + H2O -> Acetate + H+ + Phosphate in the cytosol. Acylphosphatase (2) (EC 3.6.1.7), encoded by WP_078577599.1.

Nucleotides
- DAMP + DATP <-> 2 DADP in the cytosol. Adenylate kinase (d form), encoded by WP_078578502.1.
- ATP + H+ + Sulfate -> Adenosine 5'-phosphosulfate + Diphosphate in the cytosol. Sulfate adenylyltransferase (EC 2.7.7.4), encoded by WP_078577165.1.

Coenzymes and prosthetic groups
- 5-amino-1-(5-phospho-D-ribosyl)imidazole + H2O -> 4-Amino-5-hydroxymethyl-2-methylpyrimidine + Glycolaldehyde + 0.5 O2 + Phosphate in the cytosol. 4 amino 5 hydroxymethyl 2 methylpyrimidine synthetase, encoded by WP_078578395.1.
- Dethiobiotin + 2 Sulfur -> Biotin + H+ + Hydrogen sulfide in the cytosol. Biotin synthase (EC 2.8.1.6), encoded by WP_078576511.1.

Purine metabolism (De novo)
- 5-amino-1-(5-phospho-D-ribosyl)imidazole + ATP + CO2 + H2O -> 5-amino-1-(5-phospho-D-ribosyl)imidazole-4-carboxylate + ADP + 2 H+ + Phosphate in the cytosol. Phosphoribosylaminoimidazole carboxylase  ATP dependent, encoded by WP_078577817.1 and WP_078577818.1.

Stickland Reaction
- 2-Oxoglutarate + D-Alanine <-> D-Glutamate + Pyruvate in the cytosol. D-alanine transaminase (EC 2.6.1.21), encoded by WP_078579646.1.

Glycerolipid metabolism
- D-Glyceraldehyde + H+ + Nicotinamide adenine dinucleotide phosphate - reduced -> Glycerol + Nicotinamide adenine dinucleotide phosphate in the cytosol. Alcohol dehydrogenase  glycerol  NADP (EC 1.1.1.72), encoded by WP_078577306.1.
- ATP + Dihydroxyacetone -> ADP + Dihydroxyacetone phosphate + H+ in the cytosol. Dihydroxyacetone kinase (EC 2.7.1.29), encoded by WP_078576545.1.

1 2 Propanediol Catabolism
- H+ + Nicotinamide adenine dinucleotide - reduced + Propanal <-> Nicotinamide adenine dinucleotide + 1-Propanol in the cytosol. Alcohol dehydrogenase Propanal (EC 1.1.1.202), no gene assigned.

Starch metabolism
- 199 H2O + Amylose (n=300 repeat units, alpha-1,4-glc) -> 100 D-Glucose + 100 Maltose in the extracellular space. Amylose hydrolysis by alpha-1,4-amylase, encoded by WP_095995549.1.

Sulfur metabolism
- Adenosine 5'-phosphosulfate + Reduced thioredoxin -> AMP + 2 H+ + Sulfite + Oxidized thioredoxin in the cytosol. Adenosine 5'-phosphosulfate reductase; (EC 1.8.4.10), encoded by WP_078577164.1.

Glycine, serine and threonine metabolism
- Betaine aldehyde + H2O + Nicotinamide adenine dinucleotide -> Glycine betaine + 2 H+ + Nicotinamide adenine dinucleotide - reduced in the cytosol. Betaine-aldehyde dehydrogenase (EC 1.2.1.8), encoded by WP_078577969.1.
- Glycine + H+ + Lipoylprotein -> CO2 + S Aminomethyldihydrolipoylprotein in the cytosol. Glycine-cleavage complex (EC 1.4.4.2), encoded by WP_078577022.1 and WP_078577023.1.

Alternate Carbon and Nitrogen source, Amines and Polyamines Metabolism
- Betaine aldehyde + H2O + Nicotinamide adenine dinucleotide phosphate -> Glycine betaine + 2 H+ + Nicotinamide adenine dinucleotide phosphate - reduced in the cytosol. Betaine-aldehyde dehydrogenase (EC 1.2.1.8), encoded by WP_078577969.1.

Cellulose Metabolism
- 2 H2O + Cellulose (n=6 repeating units) -> 3 Cellobiose in the cytosol. Celluase, no gene assigned.

Other Amino Acid Metabolism
- Choline + Nicotinamide adenine dinucleotide -> Betaine aldehyde + H+ + Nicotinamide adenine dinucleotide - reduced in the cytosol. Choline dehydrogenase (EC 1.1.1.1), encoded by WP_078577970.1 or WP_078579397.1.
- D-Alanine + H2O + O2 -> Hydrogen peroxide + Ammonium + Pyruvate in the cytosol. D amino acid oxidase (EC 1.4.3.3), encoded by WP_078576663.1.

Folate biosynthesis
- Dihydroneopterin -> Glycolaldehyde + 2 Amino 4 hydroxy 6 hydroxymethyl 7 8 dihydropteridine in the cytosol. Dihydroneopterin aldolase, encoded by WP_078578557.1.

Riboflavin metabolism
- GTP + 3 H2O -> Formate + 2 H+ + Diphosphate + 2 5 Diamino 6 hydroxy 4 5 phosphoribosylamino pyrimidine in the cytosol. GTP cyclohydrolase II, encoded by WP_078576930.1.
- H+ + H2O + 2 5 Diamino 6 hydroxy 4 5 phosphoribosylamino pyrimidine -> 5-Amino-6-(5'-phosphoribosylamino)uracil + Ammonium in the cytosol. Diaminohydroxyphosphoribosylaminopyrimidine deaminase, encoded by WP_078579842.1.

Fatty acid synthesis
- Dodecanoyl-ACP (n-C12:0ACP) + 2 H+ + Malonyl-[acyl-carrier protein] + Nicotinamide adenine dinucleotide phosphate - reduced -> Acyl carrier protein + CO2 + H2O + Nicotinamide adenine dinucleotide phosphate + Cis-tetradec-7-enoyl-[acyl-carrier protein] (n-C14:1) in the cytosol. Fatty acid biosynthesis (n-C14:1), no gene assigned.

Methane metabolism
- Formate + Nicotinamide adenine dinucleotide -> CO2 + Nicotinamide adenine dinucleotide - reduced in the cytosol. Formate dehydrogenase (EC 1.2.1.2), no gene assigned.

Photosynthesis
- H+ + Nicotinamide adenine dinucleotide phosphate + 2 Reduced ferredoxin <-> Nicotinamide adenine dinucleotide phosphate - reduced + 2 Oxidized ferredoxin in the cytosol. Ferredoxin---NADP+ reductase (EC 1.18.1.2), no gene assigned.

Respiratory chain
- Nicotinamide adenine dinucleotide phosphate + Reduced ferredoxin <-> H+ + Nicotinamide adenine dinucleotide phosphate - reduced + Oxidized ferredoxin in the cytosol. FRDO (EC 1.18.1.2), no gene assigned.

One carbon pool by folate
- 5,6,7,8-Tetrahydrofolate + S Aminomethyldihydrolipoylprotein -> 5,10-Methylenetetrahydrofolate + Ammonium + Dihydrolipolprotein in the cytosol. Glycine cleavage complex (EC 2.1.2.10), encoded by WP_078577024.1 or (WP_078577024.1 and WP_078579248.1).

Glucan Metabolism
- 3 H2O + Beta-1,3/1,4-glucan (Barley, n=4, Glc beta1->3,4 Glc) -> 4 D-Glucose in the cytosol. Glucan hydrolysis by beta-1,4- and beta-1,3 glucosidase, encoded by WP_078577883.1 or WP_078577959.1.
- 5 H2O + Beta-1,3/1,4-glucan (Barley, n=6, Glc beta1->3,4 Glc) -> 6 D-Glucose in the cytosol. Glucan hydrolysis by beta-1,4- and beta-1,3 glucosidase, encoded by WP_078577883.1 or WP_078577959.1.

Glycogen Metabolism
- 1124 H2O + Glycogen (n=1500 repeat units) (glc alpha 1,4/6 glc) -> 750 D-Glucose + 375 Maltose in the extracellular space. Glycogen hydrolysis by samylases, encoded by WP_095995549.1.

Glyoxylate and dicarboxylate metabolism
- Glycine + H2O + O2 -> Glyoxylate + Hydrogen peroxide + Ammonium in the cytosol. Glycine oxidase (EC 1.4.3.19, 1.4.3.3), encoded by WP_078576663.1.

Calvin cycle/Pentose phosphate pathway
- (R)-S-Lactoylglutathione <-> Reduced glutathione + Methylglyoxal in the cytosol. Glyoxalase I; Ni-dependent (EC 4.4.1.5), no gene assigned.

Nitrite metabolism
- 2 H+ + Nicotinamide adenine dinucleotide - reduced + Hydroxylamine -> H2O + Nicotinamide adenine dinucleotide + Ammonium in the cytosol. Hydroxylamine reductase (EC 1.7.99.1), encoded by WP_078579821.1.

Channel-type facilitator
- Potassium [cytosol] + H+ [extracellular space] -> H+ [cytosol] + Potassium [extracellular space]. Potassium transport out via proton antiport, encoded by WP_078577145.1 or WP_078577146.1 or WP_078577147.1 or WP_078577148.1 or WP_078577150.1 or WP_078577151.1.

Laminarine Metabolism
- H2O + Laminaribiose -> 2 D-Glucose in the cytosol. Laminaribiase, encoded by WP_078577883.1 or WP_078577959.1.

Inositol phosphate metabolism
- D-Glucose 6-phosphate -> 1D-myo-Inositol 1-phosphate in the cytosol. Myo Inositol 1 phosphate synthase (EC 5.5.1.4), no gene assigned.

Wood Ljungadhl Pathway
- H+ + 5,10-Methylenetetrahydrofolate + 2 Nicotinamide adenine dinucleotide - reduced + Ferredoxin (oxidized form 4:2) <-> 5-Methyltetrahydrofolate + 2 Nicotinamide adenine dinucleotide + Ferredoxin (reduced form 4:2) in the cytosol. 5,10-methylenetetrahydrofolate reductase (Ferredoxin) Electron bifurcating, no gene assigned.

Biomass and maintenance functions
- ATP + H2O -> ADP + H+ + Phosphate in the cytosol. Nucleoside-triphosphatase (ATP) (EC 3.6.4.9), encoded by WP_078576213.1 or WP_078577120.1 or WP_078578565.1.
- ATP + H2O -> ADP + H+ + Phosphate in the cytosol. ATP maintenance requirement (EC 3.6.1.15, 3.6.1.3, 3.6.1.5), spontaneous (no gene).

Nitrate Reduction Pathway
- 5 H+ + Nitrite + 2 Ferredoxin (reduced form 4:2) -> H2O + 2 Ferredoxin (oxidized form 4:2) + Hydroxylamine in the cytosol. Nitrite Reductase (hydroxylamine forming), no gene assigned.

Photorespiration/Glyoxylate Degredation
- H+ + Oxalate -> CO2 + Formate in the cytosol. Oxalate decarboxylase (EC 4.1.1.2), no gene assigned.

Respiration
- ATP + Diphosphate -> ADP + Inorganic triphosphate in the cytosol. Polyphosphate kinase, encoded by WP_078577079.1.

Vitamin B6 metabolism
- O2 + Pyridoxine -> Hydrogen peroxide + Pyridoxal in the cytosol. Pyridoxine oxidase (EC 1.4.3.5), no gene assigned.

Raffinose Metabolism
- H2O + Raffinose -> D-Fructose + Melibiose in the cytosol. Raffinose hydrolyzing enzyme (EC 3.2.1.26), encoded by WP_078577963.1 or WP_078579957.1.

Alternate Carbon source
- H2O + Raffinose -> D-Fructose + Melibiose in the periplasm. Raffinose hydrolase (EC 3.2.1.26), encoded by WP_078577963.1.

Pentose and glucuronate interconversions
- ATP + D-Ribulose -> ADP + H+ + D-Ribulose 5-phosphate in the cytosol. RBK Dr (EC 2.7.1.16, 2.7.1.47), encoded by WP_078578976.1.

PEP-dependent transporter
- Phosphoenolpyruvate [cytosol] + D-Sorbitol [extracellular space] -> Pyruvate [cytosol] + D-Sorbitol 6-phosphate [cytosol]. D-sorbitol transport via PEP:Pyr PTS, no gene assigned.

Secondary transporters
- H+ [extracellular space] + D-Sorbitol [extracellular space] -> H+ [cytosol] + D-Sorbitol [cytosol]. D sorbitol transport in via proton symport, no gene assigned.

Alanine, aspartate and glutamate metabolism
- Pyruvate + L-Serine <-> L-Alanine + Hydroxypyruvate in the cytosol. Serine-pyruvate aminotransferase (EC 2.6.1.51), no gene assigned.

Oxidoreduction of electron transfer metabolites
- H+ + Nicotinamide adenine dinucleotide phosphate - reduced + Succinyl-CoA <-> Coenzyme A + Nicotinamide adenine dinucleotide phosphate + Succinic semialdehyde in the cytosol. Succinyl-coA reductase (NADPH) (EC 1.2.1.76), encoded by WP_078579413.1.

SUCC transport
- ATP [cytosol] + H2O [cytosol] + Succinate [extracellular space] -> ADP [cytosol] + H+ [cytosol] + Phosphate [cytosol] + Succinate [cytosol]. Succinate transport via ABC system, encoded by WP_078576616.1.

Cofactor and Prosthetic Group Metabolism
- Hydrogen peroxide + Reduced thioredoxin -> 2 H2O + Oxidized thioredoxin in the cytosol. Hydrogen peroxide reductase (thioredoxin) (EC 1.11.1.16), encoded by WP_078576044.1 and WP_078579484.1.

Thiamine metabolism
- H2O + Thiamin -> 4-Amino-5-hydroxymethyl-2-methylpyrimidine + 4-Methyl-5-(2-hydroxyethyl)-thiazole + H+ in the cytosol. Thiaminase (EC 3.5.99.2), encoded by WP_078577310.1 or WP_078578967.1.

Tryptophan metabolism
- 2-Oxoglutarate + L-Tryptophan <-> L-Glutamate + Indolepyruvate in the cytosol. Tryptophan transaminase (EC 2.6.1.27), encoded by WP_078578822.1.

Aromatic Compounds Degradation, Toluene Pathway
- H+ + Nicotinamide adenine dinucleotide - reduced + O2 + Toluene -> H2O + Nicotinamide adenine dinucleotide + Benzyl alcohol in the cytosol. Toluene monooxygenase  pWW0 (EC 1.14.13, 1.14.13.), no gene assigned.